One subsystem of EMBL GEMs Idiomarina baltica OS145, a genome-scale metabolic model of Idiomarina baltica OS145: 7 reactions and 7 genes.
The model file names no subsystems; reactions are grouped by the subsystem or pathway that their identifiers have in BiGG, VMH, KEGG or MetaCyc, so a group may be only a fragment of its pathway.

- L-Alanine <-> D-Alanine in the cytosol. Alanine racemase (EC 5.1.1.1), encoded by WP_006954088.1.
- L-Asparagine + H2O -> L-Aspartate + Ammonium in the periplasm. L-asparaginase (EC 3.5.1.38), encoded by WP_006955726.1.
- L-Asparagine + H2O -> L-Aspartate + Ammonium in the cytosol. L-asparaginase (EC 3.5.1.38), encoded by WP_006955357.1 or WP_006955726.1.
- L-Aspartate + ATP + L-Glutamine + H2O -> AMP + L-Asparagine + L-Glutamate + H+ + Diphosphate in the cytosol. Asparagine synthase (glutamine-hydrolysing) (EC 6.3.5.4), encoded by WP_006955542.1.
- 2-Oxoglutarate + L-Aspartate <-> L-Glutamate + Oxaloacetate in the cytosol. Aspartate transaminase (EC 2.6.1.1), encoded by WP_006956542.1.
- L-Aspartate + ATP + Ammonium -> AMP + L-Asparagine + H+ + Diphosphate in the cytosol. Asparagine synthetase (EC 6.3.1.1), encoded by WP_006955980.1.
- L-Aspartate + H2O + O2 -> Hydrogen peroxide + Ammonium + Oxaloacetate in the cytosol. L-aspartate oxidase (EC 1.4.3.2), encoded by WP_006956081.1.

Genes: WP_006954088.1, WP_006955357.1, WP_006955726.1, WP_006955542.1, WP_006955980.1, WP_006956081.1, WP_006956542.1

Subsystem: Alanine and Aspartate Metabolism